Vibrio_splendidus_S43_bc38__testmultiplegenomes_RAST_fbamodel_SEED_model (TheMEMOLab/SalmonMicrobialGenomeAtlas_SMGA): adenosylcobalamin biosynthesis II (aerobic)
Organism: Vibrio splendidus
3 reactions and 2 genes.
The model file names no subsystems; reactions are grouped by the subsystem or pathway that their identifiers have in BiGG, VMH, KEGG or MetaCyc, so a group may be only a fragment of its pathway.

- S-Adenosyl-L-methionine + UroporphyrinogenIII <=> S-Adenosyl-homocysteine + H+ + Precorrin 1 in the cytosol_0. S-adenosyl-L-methionine:uroporphyrinogen-III C-methyltransferase (EC 2.1.1.107), encoded by Vibrio_splendidus_S43_bc38__testmultiplegenomes.RAST.CDS.3328.
- S-Adenosyl-L-methionine + Precorrin 1 <=> S-Adenosyl-homocysteine + Precorrin 2 in the cytosol_0. S-adenosyl-L-methionine:precorrin-1 C-methyltransferase (EC 2.1.1.107), encoded by Vibrio_splendidus_S43_bc38__testmultiplegenomes.RAST.CDS.3328.
- O2 + FMNH2 <=> H+ + D-Erythrose4-phosphate + Dimethylbenzimidazole + dialurate in the cytosol_0. rxn41287_c0 (EC 1.13.11.79), encoded by Vibrio_splendidus_S43_bc38__testmultiplegenomes.RAST.CDS.4739 or Vibrio_splendidus_S43_bc38__testmultiplegenomes.RAST.CDS.4739.

Genes: Vibrio_splendidus_S43_bc38__testmultiplegenomes.RAST.CDS.3328, Vibrio_splendidus_S43_bc38__testmultiplegenomes.RAST.CDS.4739